Organism: Drosophila navojoa. Proteins placed by automatic annotation (unreviewed entries).

Sub-pathway: XMP from IMP
Step 1 of 1: IMP dehydrogenase (EC 1.1.1.205). Genes: AWZ03_014522 (A0A484ARI7)
  IMP + NAD(+) + H2O = XMP + NADH + H(+) [RHEA:11708]

Pathway: XMP biosynthesis via de novo pathway (purine metabolism) in Drosophila navojoa.
